One subsystem of EMBL GEMs Corynebacterium imitans DSM 44264, a genome-scale metabolic model of Corynebacterium imitans DSM 44264: 3 reactions and 5 genes.
The model file names no subsystems; reactions are grouped by the subsystem or pathway that their identifiers have in BiGG, VMH, KEGG or MetaCyc, so a group may be only a fragment of its pathway.

reaction | equation | compartment | EC | gene rule | PMID
Isobutyryl-CoA mutase | Butanoyl-CoA ⇌ Isobutyryl-CoA | cytosol | 5.4.99.13 | - | -
3-oxoacid CoA-transferase (Succinyl-CoA: acetoacetate) | Acetoacetate + Succinyl-CoA → Acetoacetyl-CoA + Succinate | cytosol | 2.8.3.5 | WP_038592878.1 and WP_038592881.1 | -
Fumarate reductase / succinate dehydrogenase (irreversible) (periplasmic, membrane potential dissipating) | Menaquinone 8 [cytosol] + Succinate [cytosol] + 2 H+ [periplasm] → Fumarate [cytosol] + 2 H+ [cytosol] + Menaquinol 8 [cytosol] | several | - | WP_038587973.1 and WP_038587976.1 and WP_038587979.1 | -

Genes: WP_038587973.1, WP_038587976.1, WP_038587979.1, WP_038592878.1, WP_038592881.1

Subsystem: Central Metabolism